Ribosome - Haloplanus rubicundus CBA1112
KEGG pathway haq03010
Organism: Haloplanus rubicundus CBA1112 (Prokaryotes > Archaea > Methanobacteriota > Haloplanus)
Derived from the reference map by orthology, which does not show that the pathway is active here.
Class: Genetic Information Processing > Translation

## Genes
DU484_03320: 16S ribosomal RNA [K01977]
DU484_17470: 16S ribosomal RNA [K01977]
DU484_03330: 23S ribosomal RNA [K01980]
DU484_17460: 23S ribosomal RNA [K01980]
rrf (DU484_03335): 5S ribosomal RNA [K01985]
rrf (DU484_17455): 5S ribosomal RNA [K01985]
DU484_14595: 30S ribosomal protein S3ae [K02984]
DU484_14920: 30S ribosomal protein S4e [K02987]
DU484_04245: 30S ribosomal protein S6e [K02991]
DU484_13080: 30S ribosomal protein S8e [K02995]
DU484_13450: 30S ribosomal protein S17e [K02962]
DU484_05180: 30S ribosomal protein S19e [K02966]
DU484_12910: DUF1610 domain-containing protein [K07580]
rps24e (DU484_03480): 30S ribosomal protein S24e [K02974]
DU484_09390: 30S ribosomal protein S27e [K02978]
DU484_09900: 30S ribosomal protein S28e [K02979]
DU484_13150: 30S ribosomal protein S2 [K02967]
DU484_14890: 30S ribosomal protein S3 [K02982]
DU484_13200: 30S ribosomal protein S4 [K02986]
DU484_14960: 30S ribosomal protein S5 [K02988]
DU484_18270: 30S ribosomal protein S7 [K02992]
DU484_14935: 30S ribosomal protein S8 [K02994]
DU484_13170: 30S ribosomal protein S9 [K02996]
DU484_18230: 30S ribosomal protein S10 [K02946]
DU484_13195: 30S ribosomal protein S11 [K02948]
DU484_18275: 30S ribosomal protein S12 [K02950]
DU484_13205: 30S ribosomal protein S13 [K02952]
DU484_14930: 30S ribosomal protein S14 [K02954]
DU484_14610: 30S ribosomal protein S15 [K02956]
DU484_14905: 30S ribosomal protein S17 [K02961]
DU484_14880: 30S ribosomal protein S19 [K02965]
DU484_14865: 50S ribosomal protein L4 [K02930]
DU484_09895: 50S ribosomal protein L7ae [K02936]
DU484_18535: 50S ribosomal protein L16 [K02866]
DU484_05970: 50S ribosomal protein L15e [K02877]
DU484_13180: 50S ribosomal protein L18e [K02883]
DU484_01015: 50S ribosomal protein L18a [K02882]
DU484_14950: 50S ribosomal protein L19e [K02885]
DU484_12900: 50S ribosomal protein L21e [K02889]
DU484_09905: 50S ribosomal protein L24e [K02896]
DU484_01025: 50S ribosomal protein L31e [K02910]
DU484_14945: 50S ribosomal protein L32e [K02912]
DU484_14165: 50S ribosomal protein L37e [K02922]
DU484_03975: 50S ribosomal protein L37ae [K02921]
DU484_01030: 50S ribosomal protein L39e [K02924]
DU484_06540: 50S ribosomal protein L40e [K02927]
DU484_09395: 50S ribosomal protein L44e [K02929]
DU484_12935: 50S ribosomal protein L1 [K02863]
DU484_14875: 50S ribosomal protein L2 [K02886]
DU484_14860: 50S ribosomal protein L3 [K02906]
DU484_14925: 50S ribosomal protein L5 [K02931]
DU484_14940: 50S ribosomal protein L6 [K02933]
DU484_12930: 50S ribosomal protein L10 [K02864]
DU484_13000: 50S ribosomal protein L11 [K02867]
DU484_12925: 50S ribosomal protein P1 [K02869]
DU484_13175: 50S ribosomal protein L13 [K02871]
DU484_14910: 50S ribosomal protein L14 [K02874]
DU484_14970: 50S ribosomal protein L15 [K02876]
DU484_14955: 50S ribosomal protein L18 [K02881]
DU484_14885: 50S ribosomal protein L22 [K02890]
DU484_14870: 50S ribosomal protein L23 [K02892]
DU484_14915: 50S ribosomal protein L24 [K02895]
rpmC (DU484_14895): 50S ribosomal protein L29 [K02904]
rpmD (DU484_14965): 50S ribosomal protein L30 [K02907]
